L-methionine biosynthesis via salvage pathway in Halopseudomonas salegens

Class: Amino-acid biosynthesis. Proteins placed by automatic annotation (unreviewed entries).

Sub-pathway: L-methionine from S-methyl-5-thio-alpha-D-ribose 1-phosphate
Step 1 of 6: S-methyl-5-thioribose-1-phosphate isomerase (EC 5.3.1.23). Genes: mtnA (SAMN05216210_2059, A0A1H2G5H2)
  5-(methylsulfanyl)-alpha-D-ribose 1-phosphate = 5-(methylsulfanyl)-D-ribulose 1-phosphate [RHEA:19989]
  5-deoxy-alpha-D-ribose 1-phosphate = 5-deoxy-D-ribulose 1-phosphate [RHEA:61296]
